Organism: Macaca mulatta

Ligands in cell-cell communication lists:
LRRC4: listed by ConnectomeDB2025; inferred from the human pair; PMID 17973922

Receptor: NTNG2